Pathway: Thiamine metabolism - Endosymbiont 'TC1' of Trimyema compressum
KEGG pathway ett00730
Organism: Endosymbiont 'TC1' of Trimyema compressum (Prokaryotes > Bacteria > other Bacillota > unclassified Bacillota)
Projected from a reference pathway through KEGG orthologs, so not all of it need apply to this organism.
Only part of this genome's gene assignments is listed here.
Class: Metabolism > Metabolism of cofactors and vitamins

## Reactions
- Thiamin monophosphate => Thiamine. Thiamin monophosphate + H2O <=> Thiamine + Orthophosphate (R02135, EC 3.1.3.100). Catalysed by ribosome biogenesis GTPase / thiamine phosphate phosphatase: AZF37_04515, AZF37_07155.
- Thiamine => Thiamin diphosphate. ATP + Thiamine <=> AMP + Thiamin diphosphate (R00619, EC 2.7.6.2). Catalysed by thiamine pyrophosphokinase: AZF37_05100.
- Thiamin diphosphate => Thiamin monophosphate. Thiamin diphosphate + H2O <=> Thiamin monophosphate + Orthophosphate (R00615, EC 3.6.1.15, 3.6.1.-). Catalysed by nucleoside-triphosphatase: AZF37_09175; ribosome biogenesis GTPase / thiamine phosphate phosphatase: AZF37_04515, AZF37_07155.
- Thiamin diphosphate => Thiamin triphosphate. Thiamin diphosphate + ADP <=> Thiamin triphosphate + AMP (R11319, EC 2.7.4.3). Catalysed by adenylate kinase: AZF37_03395.
- D-Glyceraldehyde 3-phosphate + Pyruvate => 1-Deoxy-D-xylulose 5-phosphate. Pyruvate + D-Glyceraldehyde 3-phosphate <=> 1-Deoxy-D-xylulose 5-phosphate + CO2 (R05636, EC 2.2.1.7). Catalysed by 1-deoxy-D-xylulose-5-phosphate synthase: AZF37_04565.
- [Enzyme]-cysteine + L-Cysteine => [Enzyme]-S-sulfanylcysteine. [Enzyme]-cysteine + L-Cysteine <=> [Enzyme]-S-sulfanylcysteine + L-Alanine (R07460, EC 2.8.1.7). Catalysed by cysteine desulfurase: AZF37_04425.
